Organism: Aequorivita sublithincola DSM 14238. Proteins placed by automatic annotation (unreviewed entries).

Other members. Genes: Aeqsu_2019 (I3YWW7)

Pathway: dimethylallyl diphosphate biosynthesis (isoprenoid biosynthesis) in Aequorivita sublithincola DSM 14238.
